Hypericibacter-adhaerens (paromita98/RECONSTRUCTION-OF-GENOME-SCALE-METABOLIC-MODEL): methyl ketone biosynthesis (engineered)
Organism: Hypericibacter adhaerens
46 reactions and 5 genes.

- NAD + (S)-3-Hydroxybutyryl-CoA <-> H+ + NADH + Acetoacetyl-CoA in the cytosol. (S)-3-Hydroxybutanoyl-CoA:NAD+ oxidoreductase (EC 1.1.1.35), encoded by NZ_CP042582_1_2038860_2039690 or NZ_CP042582_1_4930486_4931340.
- 3-Hydroxypropanoyl-CoA <-> H2O + Acrylyl-CoA in the cytosol. 3-Hydroxypropionyl-CoA hydro-lyase (EC 4.2.1.17), encoded by NZ_CP042582_1_5863069_5863842.
- 3-Hydroxyisovaleryl-CoA <-> H2O + H+ + Dimethylacryloyl-CoA in the cytosol. 3-Hydroxyisopentyl-CoA hydro-lyase (EC 4.2.1.17), encoded by NZ_CP042582_1_5863069_5863842.
- (S)-3-Hydroxydodecanoyl-CoA <-> H2O + (2E)-Dodecenoyl-CoA in the cytosol. (S)-3-Hydroxydodecanoyl-CoA hydro-lyase (EC 4.2.1.17), encoded by NZ_CP042582_1_5863069_5863842.
- 2-methyl-3-hydroxy-butyryl-CoA <-> H2O + Tiglyl-CoA in the cytosol. (2S,3S)-3-Hydroxy-2-methylbutanoyl-CoA hydro-liase (EC 4.2.1.17), encoded by NZ_CP042582_1_5863069_5863842.
- H2O + H+ + Tiglyl-CoA <-> 3-Hydroxy-2-methyl-butyryl-CoA in the cytosol. Enoyl-CoA-hydratase-1 (EC 4.2.1.17), encoded by NZ_CP042582_1_5863069_5863842.
- H2O + Methacrylyl-CoA <-> (S)-3-Hydroxyisobutyryl-CoA in the cytosol. (S)-3-Hydroxyisobutyryl-CoA hydro-lyase (EC 4.2.1.17), encoded by NZ_CP042582_1_5863069_5863842.
- NAD + (S)-3-Hydroxyhexadecanoyl-CoA <-> H+ + NADH + 3-Oxopalmitoyl-CoA in the cytosol. (S)-3-Hydroxyhexadecanoyl-CoA:NAD+ oxidoreductase (EC 1.1.1.35), encoded by NZ_CP042582_1_2038860_2039690 or NZ_CP042582_1_4930486_4931340.
- (S)-3-Hydroxyhexadecanoyl-CoA <-> H2O + (2E)-Hexadecenoyl-CoA in the cytosol. (S)-3-Hydroxyhexadecanoyl-CoA hydro-lyase (EC 4.2.1.17), encoded by NZ_CP042582_1_5863069_5863842.
- NAD + (S)-3-Hydroxydodecanoyl-CoA <-> H+ + NADH + 3-Oxododecanoyl-CoA in the cytosol. (S)-3-Hydroxydodecanoyl-CoA:NAD+ oxidoreductase (EC 1.1.1.35), encoded by NZ_CP042582_1_2038860_2039690 or NZ_CP042582_1_4930486_4931340.
- NAD + (S)-Hydroxydecanoyl-CoA <-> H+ + NADH + 3-Oxodecanoyl-CoA in the cytosol. (S)-Hydroxydecanoyl-CoA:NAD+ oxidoreductase (EC 1.1.1.35), encoded by NZ_CP042582_1_2038860_2039690 or NZ_CP042582_1_4930486_4931340.
- (S)-Hydroxydecanoyl-CoA <-> H2O + (2E)-Decenoyl-CoA in the cytosol. (S)-Hydroxydecanoyl-CoA hydro-lyase (EC 4.2.1.17), encoded by NZ_CP042582_1_5863069_5863842.
- NAD + (S)-Hydroxyoctanoyl-CoA <-> H+ + NADH + 3-Oxooctanoyl-CoA in the cytosol. (S)-Hydroxyoctanoyl-CoA:NAD+ oxidoreductase (EC 1.1.1.35), encoded by NZ_CP042582_1_2038860_2039690 or NZ_CP042582_1_4930486_4931340.
- (S)-Hydroxyoctanoyl-CoA <-> H2O + (2E)-Octenoyl-CoA in the cytosol. (S)-Hydroxyoctanoyl-CoA hydro-lyase (EC 4.2.1.17), encoded by NZ_CP042582_1_5863069_5863842.
- NAD + (S)-Hydroxyhexanoyl-CoA <-> H+ + NADH + 3-Oxohexanoyl-CoA in the cytosol. (S)-Hydroxyhexanoyl-CoA:NAD+ oxidoreductase (EC 1.1.1.35), encoded by NZ_CP042582_1_2038860_2039690 or NZ_CP042582_1_4930486_4931340.
- (S)-Hydroxyhexanoyl-CoA <-> H2O + (2E)-Hexenoyl-CoA in the cytosol. (S)-Hydroxyhexanoyl-CoA hydro-lyase (EC 4.2.1.17), encoded by NZ_CP042582_1_5863069_5863842.
- NAD + 3alpha,7alpha,24-Trihydroxy-5beta-cholestanoyl-CoA <-> H+ + NADH + 3alpha,7alpha-Dihydroxy-5beta-24-oxocholestanoyl-CoA in the cytosol. 3alpha,7alpha,24-trihydroxy-5beta-cholestanoyl-CoA:NAD+ oxidoreductase (EC 1.1.1.35), encoded by NZ_CP042582_1_2038860_2039690 or NZ_CP042582_1_4930486_4931340.
- NAD + 3alpha,7alpha,12alpha,24-Tetrahydroxy-5beta-cholestanoyl-CoA <-> H+ + NADH + 3alpha,7alpha,12alpha-Trihydroxy-5beta-24-oxocholestanoyl-CoA in the cytosol. 3alpha,7alpha,12alpha,24-tetrahydroxy-5beta-cholestanoyl-CoA:NAD+ oxidoreductase (EC 1.1.1.35), encoded by NZ_CP042582_1_2038860_2039690 or NZ_CP042582_1_4930486_4931340.
- NAD + (24R,25R)-3alpha,7alpha,12alpha,24-Tetrahydroxy-5beta-cholestan-26- oyl-CoA <-> H+ + NADH + 3alpha,7alpha,12alpha-Trihydroxy-5beta-24-oxocholestanoyl-CoA in the cytosol. 3alpha,7alpha,12alpha,24-tetrahydroxy-5beta-cholestanoyl-CoA:NAD+ oxidoreductase (EC 1.1.1.35), encoded by NZ_CP042582_1_2038860_2039690 or NZ_CP042582_1_4930486_4931340.
- NAD + (Hydroxymethylphenyl)succinyl-CoA <-> H+ + NADH + Benzoylsuccinyl-CoA in the cytosol. (3S)-3-Hydroxyacyl-CoA:NAD+ oxidoreductase (EC 1.1.1.35), encoded by NZ_CP042582_1_2038860_2039690 or NZ_CP042582_1_4930486_4931340.
- H2O + cis-2-Methyl-5-isopropylhexa-2,5-dienoyl-CoA <-> 3-Hydroxy-2,6-dimethyl-5-methylene-heptanoyl-CoA in the cytosol. cis-2-Methyl-5-isopropylhexa-2,5-dienoyl-CoA hydro-lyase (EC 4.2.1.17), encoded by NZ_CP042582_1_5863069_5863842.
- H2O + trans-2-Methyl-5-isopropylhexa-2,5-dienoyl-CoA <-> 3-Hydroxy-2,6-dimethyl-5-methylene-heptanoyl-CoA in the cytosol. trans-2-Methyl-5-isopropylhexa-2,5-dienoyl-CoA hydro-lyase (EC 4.2.1.17), encoded by NZ_CP042582_1_5863069_5863842.
- H+ + NADH + 3-Oxoadipyl-CoA -> NAD + (3S)-3-Hydroxyadipyl-CoA in the cytosol. (S)-3-hydroxyacyl-CoA:NAD+ oxidoreductase (EC 1.1.1.35), encoded by NZ_CP042582_1_2038860_2039690 or NZ_CP042582_1_4930486_4931340.
- H2O + 5-Carboxy-2-pentenoyl-CoA <-> H+ + (3S)-3-Hydroxyadipyl-CoA in the cytosol. (3S)-3-hydroxyacyl-CoA hydro-lyase (EC 4.2.1.17), encoded by NZ_CP042582_1_5863069_5863842.
- NAD + (S)-3-Hydroxyacyl-CoA <-> H+ + NADH + 3-Oxoacyl-CoA in the cytosol. (3S)-3-Hydroxyacyl-CoA:NAD+ oxidoreductase (EC 1.1.1.35), encoded by NZ_CP042582_1_2038860_2039690 or NZ_CP042582_1_4930486_4931340.
- (S)-3-Hydroxyacyl-CoA <-> H2O + trans-2-Enoyl-CoA in the cytosol. (3S)-3-Hydroxyacyl-CoA hydro-lyase (EC 4.2.1.17), encoded by NZ_CP042582_1_5863069_5863842.
- (R)-3-Hydroxyacyl-CoA <-> H2O + cis-2,3-Dehydroacyl-CoA in the cytosol. (3R)-3-Hydroxyacyl-CoA hydro-lyase (EC 4.2.1.17), encoded by NZ_CP042582_1_5863069_5863842.
- H+ + NADH + 3-Oxotetradecanoyl-CoA -> NAD + (S)-3-Hydroxytetradecanoyl-CoA in the cytosol. (S)-3-Hydroxytetradecanoyl-CoA:NAD+ oxidoreductase (EC 1.1.1.35), encoded by NZ_CP042582_1_2038860_2039690 or NZ_CP042582_1_4930486_4931340.
- (S)-3-Hydroxytetradecanoyl-CoA <-> H2O + (2E)-Tetradecenoyl-CoA in the cytosol. (S)-3-Hydroxytetradecanoyl-CoA hydro-lyase (EC 4.2.1.17), encoded by NZ_CP042582_1_5863069_5863842.
- 3-Hydroxy-OPC8-CoA <-> H2O + trans-2-Enoyl-OPC8-CoA in the cytosol. rxn07679 (EC 4.2.1.17), encoded by NZ_CP042582_1_5863069_5863842.
- NAD + 3-Hydroxy-OPC8-CoA <-> H+ + NADH + 3-Oxo-OPC8-CoA in the cytosol. rxn07680 (EC 1.1.1.35), encoded by NZ_CP042582_1_2038860_2039690 or NZ_CP042582_1_4930486_4931340.
- 3-Hydroxy-OPC6-CoA <-> H2O + trans-2-Enoyl-OPC6-CoA in the cytosol. rxn07683 (EC 4.2.1.17), encoded by NZ_CP042582_1_5863069_5863842.
- NAD + 3-Hydroxy-OPC6-CoA <-> H+ + NADH + 3-Oxo-OPC6-CoA in the cytosol. rxn07684 (EC 1.1.1.35), encoded by NZ_CP042582_1_2038860_2039690 or NZ_CP042582_1_4930486_4931340.
- 3-Hydroxy-OPC4-CoA <-> H2O + trans-2-Enoyl-OPC4-CoA in the cytosol. rxn07687 (EC 4.2.1.17), encoded by NZ_CP042582_1_5863069_5863842.
- NAD + 3-Hydroxy-OPC4-CoA <-> H+ + NADH + 3-Oxo-OPC4-CoA in the cytosol. rxn07688 (EC 1.1.1.35), encoded by NZ_CP042582_1_2038860_2039690 or NZ_CP042582_1_4930486_4931340.
- H2O + (2E)-5-Methylhexa-2,4-dienoyl-CoA <-> 3-Hydroxy-5-methylhex-4-enoyl-CoA in the cytosol. 3-hydroxy-5-methylhex-4-enoyl-CoA hydro-lyase (EC 4.2.1.17), encoded by NZ_CP042582_1_5863069_5863842.
- NAD + 3-Hydroxy-5-methylhex-4-enoyl-CoA <-> H+ + NADH + 5-Methyl-3-oxo-4-hexenoyl-CoA in the cytosol. 3-hydroxy-5-methylhex-4-enoyl-CoA:NAD+ oxidoreductase (EC 1.1.1.35), encoded by NZ_CP042582_1_2038860_2039690 or NZ_CP042582_1_4930486_4931340.
- (S)-3-Hydroxyoctadecanoyl-CoA <-> H2O + (2E)-Octadecenoyl-CoA in the cytosol. 3-hydroxyacyl-CoA dehydratase (3-hydroxyoctadecanoyl-CoA) (EC 4.2.1.17), encoded by NZ_CP042582_1_5863069_5863842.
- NAD + (S)-3-Hydroxyoctadecanoyl-CoA -> H+ + NADH + 3-Oxostearoyl-CoA in the cytosol. 3-hydroxyacyl-CoA dehydrogenase (3-oxooctadecanoyl-CoA) (EC 1.1.1.35), encoded by NZ_CP042582_1_2038860_2039690 or NZ_CP042582_1_4930486_4931340.
- H+ + O2 + strcoa -> H2O2 + (2E)-Octadecenoyl-CoA in the cytosol. acyl-CoA oxidase (octadecanoyl-CoA), peroxisomal (EC 1.3.3.6), encoded by NZ_CP042582_1_3042916_3044061.
- O2 + Palmitoyl-CoA -> H2O2 + (2E)-Hexadecenoyl-CoA in the cytosol. acyl-CoA oxidase (hexadecanoyl-CoA), peroxisomal (EC 1.3.3.6), encoded by NZ_CP042582_1_3042916_3044061.
- O2 + Myristoyl-CoA -> H2O2 + (2E)-Tetradecenoyl-CoA in the cytosol. acyl-CoA oxidase (EC 1.3.3.6), encoded by NZ_CP042582_1_3042916_3044061.
- O2 + Lauroyl-CoA -> H2O2 + (2E)-Dodecenoyl-CoA in the cytosol. acyl-CoA oxidase (dodecanoyl-CoA), peroxisomal (EC 1.3.3.6), encoded by NZ_CP042582_1_3042916_3044061.
- O2 + Decanoyl-CoA -> H2O2 + (2E)-Decenoyl-CoA in the cytosol. acyl-CoA oxidase (decanoyl-CoA), peroxisomal (EC 1.3.3.6), encoded by NZ_CP042582_1_3042916_3044061.
- H2O + H+ + Methacrylyl-CoA <-> 3-Hydroxyisobutyryl-CoA in the cytosol. Enoyl-CoA hydratase (EC 4.2.1.17), encoded by NZ_CP042582_1_5863069_5863842.
- NAD + (2R)-3-hydroxy-2-methylpropanoate <-> H+ + NADH + (2S)-2-methyl-3-oxopropanoate in the cytosol. 3-Hydroxy-2-methylpropanoate:NAD+ oxidoreductase (EC 1.1.1.35), encoded by NZ_CP042582_1_2038860_2039690 or NZ_CP042582_1_3379405_3378527 or NZ_CP042582_1_4930486_4931340.